A KEGG organism pathway
Organism: Pseudomonas lalucatii (Prokaryotes > Bacteria > other Gammaproteobacteria > Pseudomonas)
Genes are placed on KEGG's reference pathway by orthology. The organism may not use every step.
Only part of this genome's gene assignments is listed here.

Reaction sequence 1 (genes listed for only part of it)
(1) Acetyl-CoA + Oxaloacetate <=> Citrate. Reaction R00351.
(2) Citrate <=> cis-Aconitate. Citrate <=> cis-Aconitate + H2O (R01325, EC 4.2.1.3). Catalysed by aconitate hydratase 2 / 2-methylisocitrate dehydratase: acnB (I0D68_19170).
(3) cis-Aconitate <=> Isocitrate. Isocitrate <=> cis-Aconitate + H2O (R01900, EC 4.2.1.3). Catalysed by aconitate hydratase 2 / 2-methylisocitrate dehydratase: acnB.
(4) Isocitrate => Glyoxylate. Isocitrate <=> Succinate + Glyoxylate (R00479, EC 4.1.3.1). Catalysed by isocitrate/methylisocitrate lyase: I0D68_19760.
(5) Acetyl-CoA + Glyoxylate <=> (S)-Malate. (S)-Malate + CoA <=> Acetyl-CoA + H2O + Glyoxylate (R00472, EC 2.3.3.9). Catalysed by malate synthase: I0D68_08730.
(6) (S)-Malate <=> Oxaloacetate. (S)-Malate + NAD+ <=> Oxaloacetate + NADH + H+ (R00342, EC 1.1.1.37). Catalysed by malate dehydrogenase: I0D68_04355.

Further reactions
Acetyl-CoA => Acetoacetyl-CoA. 2 Acetyl-CoA <=> CoA + Acetoacetyl-CoA (R00238, EC 2.3.1.9). Catalysed by acetyl-CoA C-acetyltransferase: I0D68_15225.
(R)-3-Hydroxybutanoyl-CoA => Crotonoyl-CoA. (R)-3-Hydroxybutanoyl-CoA <=> Crotonoyl-CoA + H2O (R03027, EC 4.2.1.55). Catalysed by 3-hydroxybutyryl-CoA dehydratase: I0D68_16240.
2-Phosphoglycolate => Glycolate. 2-Phosphoglycolate + H2O <=> Glycolate + Orthophosphate (R01334, EC 3.1.3.18). Catalysed by phosphoglycolate phosphatase: I0D68_09765.
Glycolate + Oxygen <=> Glyoxylate + Hydrogen peroxide (R00475, EC 1.1.3.15). Catalysed by glycolate dehydrogenase FAD-binding subunit: glcE (I0D68_08745).
Glycine => L-Serine. 5,10-Methylenetetrahydrofolate + Glycine + H2O <=> Tetrahydrofolate + L-Serine (R00945, EC 2.1.2.1). Catalysed by glycine hydroxymethyltransferase: I0D68_00565, I0D68_04880, I0D68_11420, I0D68_13255.
Hydroxypyruvate => D-Glycerate. D-Glycerate + NAD+ <=> Hydroxypyruvate + NADH + H+ (R01388, EC 1.1.1.81). Catalysed by glyoxylate/hydroxypyruvate reductase: I0D68_04000.
Hydroxypyruvate => D-Glycerate. D-Glycerate + NADP+ <=> Hydroxypyruvate + NADPH + H+ (R01392, EC 1.1.1.79, 1.1.1.81). Catalysed by glyoxylate/hydroxypyruvate reductase: I0D68_04000.
Glycine => Ammonia. Glycine + Tetrahydrofolate + NAD+ <=> 5,10-Methylenetetrahydrofolate + Ammonia + CO2 + NADH + H+ (R01221, EC 1.4.1.27). Catalysed by glycine cleavage system P protein (glycine dehydrogenase): I0D68_08175; dihydrolipoyl dehydrogenase: lpdA (I0D68_21040); glycine cleavage system T protein (aminomethyltransferase): gcvT (I0D68_04890), gcvT (I0D68_08185); glycine cleavage system H protein: gcvH (I0D68_04865), gcvH (I0D68_08180).
Formate <=> CO2. Formate + NAD+ <=> H+ + CO2 + NADH (R00519, EC 1.17.1.9). Catalysed by formate dehydrogenase iron-sulfur subunit: I0D68_07935; formate dehydrogenase subunit delta: I0D68_07925.
Glycolate <=> Glyoxylate. Glycolate + NADP+ <=> Glyoxylate + NADPH + H+ (R00465, EC 1.1.1.79). Catalysed by glyoxylate/hydroxypyruvate reductase: I0D68_04000.
Glycolate => Glyoxylate. Glycolate + Acceptor <=> Glyoxylate + Reduced acceptor (R00476, EC 1.1.99.14). Catalysed by glycolate dehydrogenase FAD-binding subunit: glcE.
L-Glutamate => L-Glutamine. ATP + L-Glutamate + Ammonia <=> ADP + Orthophosphate + L-Glutamine (R00253, EC 6.3.1.2). Catalysed by glutamine synthetase: glnA (I0D68_07655), I0D68_10205, I0D68_10545.
Hydroxypyruvate <=> 2-Hydroxy-3-oxopropanoate (R01394, EC 5.3.1.22). Catalysed by hydroxypyruvate isomerase: I0D68_16185, hyi (I0D68_21575).
D-Glycerate => 2-Phospho-D-glycerate. D-Glycerate + ATP <=> 2-Phospho-D-glycerate + ADP (R08572, EC 2.7.1.165). Catalysed by glycerate 2-kinase: I0D68_21585.
Acetate => Acetyl-CoA. ATP + Acetate + CoA <=> AMP + Diphosphate + Acetyl-CoA (R00235, EC 6.2.1.1). Catalysed by acetyl-CoA synthetase: I0D68_20355.
4-Hydroxy-2-oxoglutarate <=> Pyruvate + Glyoxylate (R00470, EC 4.1.3.42). Catalysed by 2-dehydro-3-deoxyphosphogluconate aldolase / (4S)-4-hydroxy-2-oxoglutarate aldolase: I0D68_21705.
N-Formylderivatives => Formate. 10-Formyltetrahydrofolate + H2O <=> Formate + Tetrahydrofolate (R00944, EC 3.5.1.10). Catalysed by formyltetrahydrofolate deformylase: purU (I0D68_04755), purU (I0D68_11445).

This pathway is Glyoxylate and dicarboxylate metabolism - Pseudomonas lalucatii.
KEGG pathway plau00630
Class: Metabolism > Carbohydrate metabolism

Modules complete in this genome
Glycine cleavage system (M00621)
